Oxidoreductases: acting on the CH-NH2 group of donors (EC 1.4) in the metabolic network seed_Seed272634_1 of Mycoplasma pneumoniae (strain ATCC 29342 / M129 / Subtype 1) (Mycoplasmoides pneumoniae)

- L-Alanine:NAD+ oxidoreductase (deaminating) (rxn00278): L-alanine + NAD(+) + H2O <=> NADH + H(+) + pyruvate + NH4(+) [cytoplasm]. EC 1.4.1.1
- L-Isoleucine:NAD+ oxidoreductase(deaminating) (rxn01573): NADH + (S)-3-methyl-2-oxopentanoate + H(+) + NH4(+) <=> L-isoleucine + NAD(+) + H2O [cytoplasm]. EC 1.4.1.9
- L-leucine:NAD+ oxidoreductase (deaminating) (rxn00804): NADH + H(+) + 4-methyl-2-oxopentanoate + NH4(+) <=> L-leucine + NAD(+) + H2O [cytoplasm]. EC 1.4.1.9
